Adenosylcobalamin biosynthesis in Acinetobacter genomosp. 33YU

Class: Cofactor biosynthesis. Proteins placed by automatic annotation (unreviewed entries).

Sub-pathway: adenosylcobalamin from cob(II)yrinate a,c-diamide
Step 2 of 7: corrinoid adenosyltransferase (EC 2.5.1.17). Genes: AC058_04880 (A0A1V2V1A4)
  2 cob(II)yrinate a,c diamide + reduced [electron-transfer flavoprotein] + 2 ATP = 2 adenosylcob(III)yrinate a,c-diamide + 2 triphosphate + oxidized [electron-transfer flavoprotein] + 3 H(+) [RHEA:11528]
  2 cob(II)alamin + reduced [electron-transfer flavoprotein] + 2 ATP = 2 adenosylcob(III)alamin + 2 triphosphate + oxidized [electron-transfer flavoprotein] + 3 H(+) [RHEA:28671]
Step 5 of 7: adenosylcobinamide-phosphate guanylyltransferase (EC 2.7.7.62); adenosylcobinamide kinase (EC 2.7.1.156). Genes: AC058_03220 (A0A1V2V468)
  adenosylcob(III)inamide phosphate + GTP + H(+) = adenosylcob(III)inamide-GDP + diphosphate [RHEA:22712]
  adenosylcob(III)inamide + ATP = adenosylcob(III)inamide phosphate + ADP + H(+) [RHEA:15769]
  adenosylcob(III)inamide + GTP = adenosylcob(III)inamide phosphate + GDP + H(+) [RHEA:15765]
Step 7 of 7: adenosylcobinamide-GDP ribazoletransferase (EC 2.7.8.26). Genes: cobS (AC058_03240, A0A1V2V3F5)
  alpha-ribazole 5'-phosphate + adenosylcob(III)inamide-GDP = adenosylcob(III)alamin 5'-phosphate + GMP + H(+) [RHEA:23560]
  alpha-ribazole + adenosylcob(III)inamide-GDP = adenosylcob(III)alamin + GMP + H(+) [RHEA:16049]

Sub-pathway: precorrin-2 from uroporphyrinogen III
Step 1 of 1: uroporphyrinogen-III C-methyltransferase (EC 2.1.1.107); precorrin-2 dehydrogenase (EC 1.3.1.76); sirohydrochlorin ferrochelatase (EC 4.99.1.4). Genes: cysG (AC058_04055, A0A1V2V0W9)
  uroporphyrinogen III + 2 S-adenosyl-L-methionine = precorrin-2 + 2 S-adenosyl-L-homocysteine + H(+) [RHEA:32459]
  precorrin-2 + NAD(+) = sirohydrochlorin + NADH + 2 H(+) [RHEA:15613]
  siroheme + 2 H(+) = sirohydrochlorin + Fe(2+) [RHEA:24360]
